EMBL GEMs Simplicispira psychrophila DSM 11588: Pyruvate metabolism
Organism: Simplicispira psychrophila DSM 11588
11 reactions and 10 genes.
The model file names no subsystems; reactions are grouped by the subsystem or pathway that their identifiers have in BiGG, VMH, KEGG or MetaCyc, so a group may be only a fragment of its pathway.

1. Acetate kinase, EC 2.7.2.15
   Acetate + ATP <-> Acetyl phosphate + ADP  (cytosol)
   Genes: WP_027994507.1 or WP_051603110.1

2. Phosphotransacetylase, EC 2.3.1.8
   Acetyl-CoA + Phosphate <-> Acetyl phosphate + CoA  (cytosol)
   Genes: WP_027995512.1

3. Acetyl-CoA synthetase, EC 6.2.1.1
   Acetate + ATP + CoA -> Acetyl-CoA + AMP + Diphosphate  (cytosol)
   Genes: WP_027996025.1

4. Acetaldehyde dehydrogenase (acetylating), EC 1.2.1.10
   Acetaldehyde + CoA + NAD+ <-> Acetyl-CoA + H+ + NADH  (cytosol)
   Genes: WP_027994671.1 or WP_037472979.1

5. Succinyl-CoA:acetate CoA transferase, EC 2.8.3.18
   Acetate + Succinyl-CoA <-> Acetyl-CoA + Succinate  (cytosol)
   Genes: WP_027994829.1

6. Lactate racemase, EC 5.1.2.1
   L-Lactate <-> D-Lactate  (cytosol)

7. D-lactate dehydrogenase, EC 1.1.1.28
   D-Lactate + NAD+ <-> H+ + NADH + Pyruvate  (cytosol)

8. D-Lactaldehyde NAD+ oxidoreductase (glutathione-formylating)
   Reduced glutathione + D-Lactaldehyde + NAD+ <-> H+ + (R)-S-Lactoylglutathione + NADH  (cytosol)
   Genes: WP_027995603.1

9. Oxaloacetate decarboxylase, EC 4.1.1.3
   H+ + Oxaloacetate -> CO2 + Pyruvate  (cytosol)
   Genes: WP_027995127.1

10. Alcohol dehydrogenase  reverse rxn  acetaldehyde   ethanol, EC 1.1.1.71
   Acetaldehyde + H+ + NADH -> Ethanol + NAD+  (cytosol)
   Genes: WP_027995011.1

11. Alcohol dehydrogenase (ethanol), EC 1.1.1.71
   Ethanol + NAD+ <-> Acetaldehyde + H+ + NADH  (cytosol)
   Genes: WP_027995011.1 or WP_027995603.1